# Glycine, serine and threonine metabolism - Chlamydia pneumoniae TW-183
KEGG pathway cpt00260
Organism: Chlamydia pneumoniae TW-183 (Prokaryotes > Bacteria > Chlamydiota > Chlamydia)
Derived from the reference map by orthology, which does not show that the pathway is active here.
Class: Metabolism > Amino acid metabolism

## Reactions
  L-Aspartate => 4-Phospho-L-aspartate. ATP + L-Aspartate <=> ADP + 4-Phospho-L-aspartate (R00480, EC 2.7.2.4). Catalysed by aspartate kinase: CpB1090.
  4-Phospho-L-aspartate => L-Aspartate 4-semialdehyde. L-Aspartate 4-semialdehyde + Orthophosphate + NADP+ <=> 4-Phospho-L-aspartate + NADPH + H+ (R02291, EC 1.2.1.11). Catalysed by aspartate-semialdehyde dehydrogenase: CpB1089.
  Glycine <=> L-Serine. 5,10-Methylenetetrahydrofolate + Glycine + H2O <=> Tetrahydrofolate + L-Serine (R00945, EC 2.1.2.1). Catalysed by glycine hydroxymethyltransferase: CpB0542.
  Dihydrolipoylprotein => Lipoylprotein. Dihydrolipoylprotein + NAD+ <=> Lipoylprotein + NADH + H+ (R03815, EC 1.8.1.4). Catalysed by dihydrolipoyl dehydrogenase: CpB0862.
  L-Serine => Phosphatidylserine. CDP-diacylglycerol + L-Serine <=> CMP + Phosphatidylserine (R01800, EC 2.7.8.8). Catalysed by CDP-diacylglycerol---serine O-phosphatidyltransferase: CpB1020.
  2-Phospho-D-glycerate <=> 3-Phospho-D-glycerate (R01518, EC 5.4.2.11). Catalysed by 2,3-bisphosphoglycerate-dependent phosphoglycerate mutase: CpB0892.

## Other genes on the map
  CpB0449: glycine cleavage system protein H [K02437]
